AMP biosynthesis via salvage pathway in Sulfurovum riftiae

Class: Purine metabolism. Proteins placed by automatic annotation (unreviewed entries).

Sub-pathway: AMP from ADP
Step 1 of 1: adenylate kinase (EC 2.7.4.3). Genes: adk (AS592_03800, A0A151CHX4), adk (AS592_11940, A0A151CID8)
  AMP + ATP = 2 ADP [RHEA:12973]

Sub-pathway: AMP from adenine
Step 1 of 1: adenine phosphoribosyltransferase (EC 2.4.2.7). Genes: apt (AS592_05305, A0A151CFG4)
  AMP + diphosphate = 5-phospho-alpha-D-ribose 1-diphosphate + adenine [RHEA:16609]
